Organism: Ceratophyllum demersum
Source: MapMan bin assignment (PLAZA 5.0)

Group-I (15):
CDE02G3456, CDE02G4076, CDE02G4106, CDE04G0911, CDE04G1658, CDE04G1872, CDE05G0948, CDE05G2826, CDE07G0578, CDE07G0995, CDE07G1837, CDE09G0377, CDE09G0641, CDE11G0262, CDE11G0731

Group-II (4):
CDE01G0773, CDE04G0563, CDE06G0168, CDE06G1235

MapMan bin: Cytoskeleton organisation > microfilament network > actin polymerisation > formin actin filament elongation factor activities
Identifier: 20.2.2.6
Parent bin: Cytoskeleton organisation > microfilament network > actin polymerisation
Child terms with annotated genes: Cytoskeleton organisation > microfilament network > actin polymerisation > formin actin filament elongation factor activities > group-I formin (15); Cytoskeleton organisation > microfilament network > actin polymerisation > formin actin filament elongation factor activities > group-II formin (4)
